Pathway: Pantothenate and CoA biosynthesis - Flagellatimonas centrodinii
KEGG pathway fce00770
Organism: Flagellatimonas centrodinii (Prokaryotes > Bacteria > other Gammaproteobacteria > Flagellatimonas)
Genes are placed on KEGG's reference pathway by orthology. The organism may not use every step.
Class: Metabolism > Metabolism of cofactors and vitamins

[Pantothenate biosynthesis, valine/L-aspartate => pantothenate (module M00119, complete in this genome)]
1. L-Valine <=> 3-Methyl-2-oxobutanoic acid. L-Valine + 2-Oxoglutarate <=> 3-Methyl-2-oxobutanoic acid + L-Glutamate (R01214, EC 2.6.1.42). Catalysed by branched-chain amino acid aminotransferase: JN531_004270, JN531_015800.
2. 3-Methyl-2-oxobutanoic acid => 2-Dehydropantoate. 5,10-Methylenetetrahydrofolate + 3-Methyl-2-oxobutanoic acid + H2O <=> Tetrahydrofolate + 2-Dehydropantoate (R01226, EC 2.1.2.11). Catalysed by 3-methyl-2-oxobutanoate hydroxymethyltransferase: panB (JN531_010640), panB (JN531_011505).
3. 2-Dehydropantoate <=> (R)-Pantoate. (R)-Pantoate + NADP+ <=> 2-Dehydropantoate + NADPH + H+ (R02472, EC 1.1.1.169). Catalysed by 2-dehydropantoate 2-reductase: JN531_015740.
4. New starting compound: L-Aspartate => beta-Alanine. L-Aspartate <=> beta-Alanine + CO2 (R00489, EC 4.1.1.11). Catalysed by aspartate 1-decarboxylase: JN531_011515.
5. (R)-Pantoate + beta-Alanine => Pantothenate. ATP + (R)-Pantoate + beta-Alanine <=> AMP + Diphosphate + Pantothenate (R02473, EC 6.3.2.1). Catalysed by pantoate--beta-alanine ligase: panC (JN531_011510).

[Coenzyme A biosynthesis, pantothenate => CoA (module M00120, complete in this genome)]
1. Pantothenate => D-4'-Phosphopantothenate. ATP + Pantothenate <=> ADP + D-4'-Phosphopantothenate (R03018, EC 2.7.1.33). Catalysed by type III pantothenate kinase: JN531_008955.
2. D-4'-Phosphopantothenate => (R)-4'-Phosphopantothenoyl-L-cysteine. CTP + D-4'-Phosphopantothenate + L-Cysteine <=> CMP + Diphosphate + (R)-4'-Phosphopantothenoyl-L-cysteine (R04231, EC 6.3.2.5). Catalysed by phosphopantothenoylcysteine decarboxylase / phosphopantothenate---cysteine ligase: coaBC (JN531_005215).
3. (R)-4'-Phosphopantothenoyl-L-cysteine => Pantetheine 4'-phosphate. (R)-4'-Phosphopantothenoyl-L-cysteine <=> Pantetheine 4'-phosphate + CO2 (R03269, EC 4.1.1.36). Catalysed by phosphopantothenoylcysteine decarboxylase / phosphopantothenate---cysteine ligase: coaBC.
4. Pantetheine 4'-phosphate <=> Dephospho-CoA. ATP + Pantetheine 4'-phosphate <=> Diphosphate + Dephospho-CoA (R03035, EC 2.7.7.3). Catalysed by pantetheine-phosphate adenylyltransferase: coaD (JN531_002605).
5. Dephospho-CoA => CoA. ATP + Dephospho-CoA <=> ADP + CoA (R00130, EC 2.7.1.24). Catalysed by dephospho-CoA kinase: coaE (JN531_002105).

[Further reactions]
- 3-Aminopropanal => beta-Alanine. 3-Aminopropanal + NAD+ + H2O <=> beta-Alanine + NADH + H+ (R00904, EC 1.2.1.3). Catalysed by aldehyde dehydrogenase (NAD+): JN531_004910, JN531_006230, JN531_007645, JN531_008650.
- CoA + Apo-[acyl-carrier protein] => Acyl-carrier protein + Adenosine 3',5'-bisphosphate. CoA + Apo-[acyl-carrier protein] <=> Adenosine 3',5'-bisphosphate + Acyl-carrier protein (R01625, EC 2.7.8.7). Catalysed by holo-[acyl-carrier protein] synthase: acpS (JN531_015890).
- Acyl-carrier protein => Pantetheine 4'-phosphate + Apo-[acyl-carrier protein]. Acyl-carrier protein + H2O <=> Pantetheine 4'-phosphate + Apo-[acyl-carrier protein] (R01623, EC 3.1.4.14). Catalysed by acyl carrier protein phosphodiesterase: JN531_007040.
- Pyruvate => (S)-2-Acetolactate. (S)-2-Acetolactate + CO2 <=> 2 Pyruvate (R00226, EC 2.2.1.6). Catalysed by acetolactate synthase I/II/III large subunit: ilvB (JN531_013400); acetolactate synthase I/III small subunit: ilvN (JN531_013420).
- (S)-2-Acetolactate => (R)-2,3-Dihydroxy-3-methylbutanoate. (R)-2,3-Dihydroxy-3-methylbutanoate + NADP+ <=> (S)-2-Acetolactate + NADPH + H+ (R04439, EC 1.1.1.86). Catalysed by ketol-acid reductoisomerase: ilvC (JN531_013425).
- (R)-2,3-Dihydroxy-3-methylbutanoate => 3-Methyl-2-oxobutanoic acid. (R)-2,3-Dihydroxy-3-methylbutanoate <=> 3-Methyl-2-oxobutanoic acid + H2O (R04441, EC 4.2.1.9). Catalysed by dihydroxy-acid dehydratase: ilvD (JN531_000600).
- Pantetheine => Pantetheine 4'-phosphate. ATP + Pantetheine <=> ADP + Pantetheine 4'-phosphate (R02971, EC 2.7.1.33). Catalysed by type III pantothenate kinase: JN531_008955.
- N-((R)-Pantothenoyl)-L-cysteine => (R)-4'-Phosphopantothenoyl-L-cysteine. ATP + N-((R)-Pantothenoyl)-L-cysteine <=> ADP + (R)-4'-Phosphopantothenoyl-L-cysteine (R04391, EC 2.7.1.33). Catalysed by type III pantothenate kinase: JN531_008955.

[Modules complete in this genome]
- Valine/isoleucine biosynthesis, pyruvate => valine / 2-oxobutanoate => isoleucine (M00019)
- Pantothenate biosynthesis, valine/L-aspartate => pantothenate (M00119)
- Coenzyme A biosynthesis, pantothenate => CoA (M00120)
